Oxidative Phosphorylation in Legionella drancourtii LLAP12
Subsystem of EMBL GEMs Legionella drancourtii LLAP12, a genome-scale metabolic model of Legionella drancourtii LLAP12. It holds 16 reactions and 26 genes.
The model file names no subsystems; reactions are grouped by the subsystem or pathway that their identifiers have in BiGG, VMH, KEGG or MetaCyc, so a group may be only a fragment of its pathway.

- 2 H+ [cytosol] + 0.5 O2 [cytosol] + Ubiquinol-8 [cytosol] -> H2O [cytosol] + Ubiquinone-8 [cytosol] + 2 H+ [extracellular space]. Cytochrome oxidase bd (ubiquinol-8: 2 protons), encoded by WP_006871300.1 and WP_040535389.1.
- 2 H+ [cytosol] + 0.5 O2 [cytosol] + Ubiquinol-8 [cytosol] -> H2O [cytosol] + Ubiquinone-8 [cytosol] + 2 H+ [periplasm]. Cytochrome oxidase bd (ubiquinol-8: 2 protons) (periplasm), encoded by (WP_006871101.1 and WP_006871102.1) or (WP_006871300.1 and WP_040535389.1).
- L-Lactate + Ubiquinone-8 -> Pyruvate + Ubiquinol-8 in the cytosol. L-Lactate dehydrogenase (ubiquinone) (EC 1.1.2.3), encoded by WP_006870140.1.
- H2O + Pyruvate + Ubiquinone-8 -> Acetate + CO2 + Ubiquinol-8 in the cytosol. Pyruvate oxidase, encoded by WP_006869415.1.
- NAD+ + NADPH -> NADH + NADP+ in the cytosol. NAD transhydrogenase (EC 1.6.1.3), encoded by (WP_006869072.1 and WP_006869074.1) or (WP_006869074.1 and WP_040534046.1).
- H+ + NADPH + Ubiquinone -> NADP+ + Ubiquinol in the cytosol. QRr, encoded by WP_006872792.1.
- Ubiquinone-8 + Succinate -> Fumarate + Ubiquinol-8 in the cytosol. Succinate dehydrogenase (irreversible), encoded by WP_006872040.1 and WP_006872041.1 and WP_006872042.1 and WP_006872043.1.
- NADH [cytosol] + NADP+ [cytosol] + 2 H+ [extracellular space] -> 2 H+ [cytosol] + NAD+ [cytosol] + NADPH [cytosol]. NAD(P) transhydrogenase (EC 1.6.1.1), encoded by WP_006869074.1 and WP_040534046.1.
- NADH [cytosol] + NADP+ [cytosol] + 2 H+ [periplasm] -> 2 H+ [cytosol] + NAD+ [cytosol] + NADPH [cytosol]. NAD(P) transhydrogenase (periplasm) (EC 1.6.1.1), encoded by (WP_006869072.1 and WP_006869074.1) or (WP_006869074.1 and WP_040534046.1).
- H+ + NADPH + Oxidized thioredoxin -> NADP+ + Reduced thioredoxin in the cytosol. Thioredoxin reductase (NADPH) (EC 1.8.1.9), encoded by WP_006870777.1 or WP_006872754.1 or WP_040534377.1 or (WP_006869411.1 and WP_006872754.1) or (WP_006870777.1 and WP_006872754.1).
- 0.5 O2 + 2 Ferrocytochrome c C42H53FeN8O6S2 -> H2O + 2 Ferricytochrome c in the cytosol. CYO1b, encoded by WP_006869375.1 and WP_006869376.1 and WP_006869377.1 and WP_040534137.1.
- 2 H+ [cytosol] + Ubiquinol-8 [cytosol] + 2 Ferricytochrome c [cytosol] -> Ubiquinone-8 [cytosol] + 2 H+ [periplasm] + 2 Ferrocytochrome c C42H53FeN8O6S2 [cytosol]. CYO1 KT, encoded by WP_006872111.1 and WP_006872112.1 and WP_006872113.1.
- 2 H+ [cytosol] + Menaquinol 8 [cytosol] + 0.5 O2 [cytosol] -> H2O [cytosol] + Menaquinone 8 [cytosol] + 2 H+ [periplasm]. Cytochrome oxidase bd (menaquinol-8: 2 protons) (periplasm), encoded by WP_006871300.1 and WP_040535389.1.
- L-Lactate + Menaquinone 8 -> Menaquinol 8 + Pyruvate in the cytosol. L-Lactate dehydrogenase (menaquinone) (EC 1.1.2.3), encoded by WP_006870140.1.
- H+ + Menaquinone 8 + NADH -> Menaquinol 8 + NAD+ in the cytosol. NADH dehydrogenase (menaquinone-8 & 0 protons), encoded by WP_006871275.1.
- H+ + Menaquinone 8 + NADPH -> Menaquinol 8 + NADP+ in the cytosol. NADPH Quinone Reductase (Menaquinone-8), encoded by WP_006871275.1.

Genes: WP_006869375.1, WP_006869376.1, WP_006869377.1, WP_040534137.1, WP_006872111.1, WP_006872112.1, WP_006872113.1, WP_006871300.1, WP_040535389.1, WP_006871101.1, WP_006871102.1, WP_006870140.1, WP_006871275.1, WP_006869072.1, WP_006869074.1, WP_040534046.1, WP_006869415.1, WP_006872792.1, WP_006872040.1, WP_006872041.1, WP_006872042.1, WP_006872043.1, WP_006870777.1, WP_006872754.1, WP_040534377.1, WP_006869411.1